Lipopolysaccharide biosynthesis in Vibrio galatheae

Class: Bacterial outer membrane biogenesis. Proteins placed by automatic annotation (unreviewed entries).

Member: 3-deoxy-8-phosphooctulonate synthase (EC 2.5.1.55). Genes: kdsA (TW81_18175, A0A0F4NF62)
  D-arabinose 5-phosphate + phosphoenolpyruvate + H2O = 3-deoxy-alpha-D-manno-2-octulosonate-8-phosphate + phosphate [RHEA:14053]
Member: Kdo2-lipid IVA acyltransferase (EC 2.3.1.241). Genes: lpxL (TW81_04800, A0A0F4NMR7)
  an alpha-Kdo-(2->4)-alpha-Kdo-(2->6)-lipid IVA + a fatty acyl-[ACP] = an alpha-Kdo-(2->4)-alpha-Kdo-(2->6)-(acyl)-lipid IVA + holo-[ACP] [RHEA:69396]
Member: acyl-Kdo2-lipid IVA acyltransferase (EC 2.3.1.243). Genes: lpxM (TW81_04795, A0A0F4NLY8)
  an alpha-Kdo-(2->4)-alpha-Kdo-(2->6)-(acyl)-lipid IVA + a fatty acyl-[ACP] = an alpha-Kdo-(2->4)-alpha-Kdo-(2->6)-lipid A + holo-[ACP] [RHEA:69400]
